Sun5
Organism: Mus musculus (translated from human by orthology)
Evidence: text mining, prediction, high-throughput screens or automatic expansion of pathway diagrams; not curated as such by hand
Identifier: A0A0R4J084

Text-mined or predicted regulation:
- Transcription factors without a cited paper, each regulates transcription of Sun5: Cebpa, Egr1, Esr1, Gata3, Hnf4a, Tfap2c [PAZAR, DoRothEA confidence D]; Ctcf [JASPAR, PAZAR, DoRothEA confidence C]; Ep300, Foxa2, Tcf4 [ENCODE-proximal]; Foxa1 [ENCODE-proximal, PAZAR, DoRothEA confidence D]